Organism: Marichromatium purpuratum 984. Proteins placed by automatic annotation (unreviewed entries).

Sub-pathway: (R)-lactate from methylglyoxal
Step 1 of 2: lactoylglutathione lyase (EC 4.4.1.5). Genes: MARPU_10800 (W0E0Q6)
  (R)-S-lactoylglutathione = methylglyoxal + glutathione [RHEA:19069]
Step 2 of 2: hydroxyacylglutathione hydrolase (EC 3.1.2.6). Genes: gloB (MARPU_13565, W0E5F2)
  an S-(2-hydroxyacyl)glutathione + H2O = a 2-hydroxy carboxylate + glutathione + H(+) [RHEA:21864]

Pathway: methylglyoxal degradation (secondary metabolite metabolism) in Marichromatium purpuratum 984.
